Pathway: Glycosphingolipid biosynthesis - globo and isoglobo series - Myotis yumanensis (Yuma myotis)
KEGG pathway myum00603
Organism: Myotis yumanensis (Yuma myotis) (Eukaryotes > Animals > Mammals > Chiroptera)
Derived from the reference map by orthology, which does not show that the pathway is active here.
Class: Metabolism > Glycan biosynthesis and metabolism

## Glycosphingolipid biosynthesis, globo-series, LacCer => Gb4Cer (module M00068, complete in this genome)
(1) Lactosylceramide => Globotriaosylceramide. UDP-D-galactose + Lactosylceramide <=> UDP + Globotriaosylceramide (R05960, EC 2.4.1.228). Catalysed by lactosylceramide 4-alpha-galactosyltransferase: A4GALT (139007634).
(2) Globotriaosylceramide => Globoside. UDP-N-acetyl-D-galactosamine + Globotriaosylceramide <=> UDP + Globoside (R05962, EC 2.4.1.79). Catalysed by galactosylgalactosylglucosylceramide beta-D-acetylgalactosaminyltransferase: 138994240, B3GALNT1 (139004133).

## Further reactions
Lactosylceramide => iGb3-Cer. UDP-D-galactose + Lactosylceramide <=> UDP + iGb3-Cer (R11320, EC 2.4.1.87). Catalysed by alpha-1,3-galactosyltransferase 2: A3GALT2 (139001709).
iGb3-Cer => iGb4-Cer. UDP-N-acetyl-D-galactosamine + iGb3-Cer <=> UDP + iGb4-Cer (R11321, EC 2.4.1.79). Catalysed by galactosylgalactosylglucosylceramide beta-D-acetylgalactosaminyltransferase: 138994240, B3GALNT1.
iGb4-Cer => (Gal)2 (GalNAc)2 (Glc)1 (Cer)1. UDP-N-acetyl-D-galactosamine + iGb4-Cer <=> UDP + G02977 (R11322, EC 2.4.1.88). Catalysed by globoside alpha-N-acetylgalactosaminyltransferase: GBGT1 (139020655).
Globoside => Globotriaosylceramide. H2O + Globoside <=> N-Acetyl-D-galactosamine + Globotriaosylceramide (R05963, EC 3.2.1.52). Catalysed by hexosaminidase: HEXB (139008673), HEXA (139020848).
Globoside => Galactosylgloboside. UDP-D-galactose + Globoside <=> UDP + Galactosylgloboside (R05964, EC 2.4.1.-). Catalysed by beta-1,3-galactosyltransferase 5: B3GALT5 (139004282).
(Gal)4 (GalNAc)1 (Glc)1 (GlcNAc)1 (Cer)1 => (Gal)4 (GalNAc)1 (Glc)1 (GlcNAc)1 (LFuc)1 (Cer)1. GDP-L-fucose + G00103 <=> GDP + G00104 (R05904, EC 2.4.1.152). Catalysed by 4-galactosyl-N-acetylglucosaminide 3-alpha-L-fucosyltransferase: FUT9 (139013116).
Galactosylgloboside => Monosialylgalactosylgloboside. CMP-N-acetylneuraminate + Galactosylgloboside <=> CMP + Monosialylgalactosylgloboside (R05967, EC 2.4.3.2). Catalysed by beta-galactoside alpha-2,3-sialyltransferase (sialyltransferase 4A): ST3GAL1 (138993260); beta-galactoside alpha-2,3-sialyltransferase (sialyltransferase 4B): ST3GAL2 (138996870).
Monosialylgalactosylgloboside => V3(NeuAc)2-Gb5Cer. Monosialylgalactosylgloboside + CMP-N-acetylneuraminate <=> V3(NeuAc)2-Gb5Cer + CMP (R13175, EC 2.4.3.8). Catalysed by alpha-N-acetylneuraminate alpha-2,8-sialyltransferase (sialyltransferase 8A): ST8SIA1 (139007277).
Galactosylgloboside => Globo-H. GDP-L-fucose + Galactosylgloboside <=> GDP + Globo-H (R05968, EC 2.4.1.69). Catalysed by galactoside 2-L-fucosyltransferase 1/2: 138999810, 138999816, FUT1 (138999901).
Globo-H => Globo-A. Globo-H + UDP-N-acetyl-D-galactosamine <=> Globo-A + UDP (R13171, EC 2.4.1.40). Catalysed by histo-blood group ABO system transferase: ABO (139020652), 139020653.
Globo-H => Globo-B. Globo-H + UDP-D-galactose <=> Globo-B + UDP (R13172, EC 2.4.1.37). Catalysed by histo-blood group ABO system transferase: ABO, 139020653.
Globoside => Forssman antigen. UDP-N-acetyl-D-galactosamine + Globoside <=> UDP + Forssman antigen (R05965, EC 2.4.1.88). Catalysed by globoside alpha-N-acetylgalactosaminyltransferase: GBGT1.
Forssman antigen => Globoside. H2O + Forssman antigen <=> N-Acetyl-D-galactosamine + Globoside (R05966, EC 3.2.1.49). Catalysed by alpha-N-acetylgalactosaminidase: NAGA (139007621).
Globoside => IV4-alpha-Gal-Gb4Cer. UDP-D-galactose + Globoside <=> UDP + IV4-alpha-Gal-Gb4Cer (R11376, EC 2.4.1.228). Catalysed by lactosylceramide 4-alpha-galactosyltransferase: A4GALT.
IV4-alpha-Gal-Gb4Cer => NORint. UDP-N-acetyl-D-galactosamine + IV4-alpha-Gal-Gb4Cer <=> UDP + NORint (R11379, EC 2.4.1.79). Catalysed by galactosylgalactosylglucosylceramide beta-D-acetylgalactosaminyltransferase: 138994240, B3GALNT1.
NORint => NOR2 antigen. UDP-D-galactose + NORint <=> UDP + NOR2 antigen (R11377, EC 2.4.1.228). Catalysed by lactosylceramide 4-alpha-galactosyltransferase: A4GALT.

## Modules complete in this genome
Glycosphingolipid biosynthesis, globo-series, LacCer => Gb4Cer (M00068)
